Flavonoid biosynthesis in Setaria italica

Class: Secondary metabolite biosynthesis. Proteins placed by automatic annotation (unreviewed entries).

Other members. Genes: LOC111256611 (K3ZC39), SETIT_036958mg (K4ADK1)
